MapMan bin: Protein homeostasis > ubiquitin-proteasome system > ubiquitin-fold protein deconjugation > RUB deconjugation > COP9 signalosome complex > component CSN7
Species: Miscanthus sinensis
Database: MapMan bin assignment (PLAZA 5.0)
Identifier: 19.2.3.3.1.7
Parent bin: Protein homeostasis > ubiquitin-proteasome system > ubiquitin-fold protein deconjugation > RUB deconjugation > COP9 signalosome complex

Genes assigned to this bin (2):
- Misin03G265700
- Misin04G287700
